L-arginine biosynthesis in Mucilaginibacter auburnensis

Class: Amino-acid biosynthesis. Proteins placed by automatic annotation (unreviewed entries).

Sub-pathway: N(2)-acetyl-L-ornithine from L-glutamate
Step 2 of 4: acetylglutamate kinase (EC 2.7.2.8). Genes: argB (CLV57_1815, A0A2H9VVD6)
  N-acetyl-L-glutamate + ATP = N-acetyl-L-glutamyl 5-phosphate + ADP [RHEA:14629]
Step 3 of 4: N-acetyl-gamma-glutamyl-phosphate reductase (EC 1.2.1.38). Genes: argC (CLV57_1805, A0A2H9VVC6)
  N-acetyl-L-glutamate 5-semialdehyde + phosphate + NADP(+) = N-acetyl-L-glutamyl 5-phosphate + NADPH + H(+) [RHEA:21588]

Sub-pathway: carbamoyl phosphate from bicarbonate
Step 1 of 1: carbamoyl-phosphate synthase (glutamine-hydrolyzing) (EC 6.3.5.5). Genes: carA (CLV57_3024, A0A2H9VNH3)
  hydrogencarbonate + L-glutamine + 2 ATP + H2O = carbamoyl phosphate + L-glutamate + 2 ADP + phosphate + 2 H(+) [RHEA:18633]
  L-glutamine + H2O = L-glutamate + NH4(+) [RHEA:15889]

Sub-pathway: L-arginine from L-ornithine and carbamoyl phosphate
Step 3 of 3: argininosuccinate lyase (EC 4.3.2.1). Genes: argH (CLV57_3036, A0A2H9VNI2)
  2-(N(omega)-L-arginino)succinate = fumarate + L-arginine [RHEA:24020]

Not placed at a step:
Member: N-succinylornithine carbamoyltransferase (EC 2.1.3.11). Genes: argF' (CLV57_1807, A0A2H9VVE0)
  N(2)-succinyl-L-ornithine + carbamoyl phosphate = N(2)-succinyl-L-citrulline + phosphate + H(+) [RHEA:25884]
Other members. Genes: CLV57_1802 (A0A2H9VVD2)
